LPS core biosynthesis in Alloprevotella tannerae ATCC 51259

Class: Bacterial outer membrane biogenesis. Proteins placed by automatic annotation (unreviewed entries).

Member: lipid IVA 3-deoxy-D-manno-octulosonic acid transferase (EC 2.4.99.12). Genes: waaA (GCWU000325_02364, C9LJF2)
  lipid IVA (E. coli) + CMP-3-deoxy-beta-D-manno-octulosonate = alpha-Kdo-(2->6)-lipid IVA (E. coli) + CMP + H(+) [RHEA:28066]
